EMBL GEMs Nitrosomonas mobilis: Purine metabolism
Organism: Nitrosomonas mobilis
3 reactions and 1 gene.
The model file names no subsystems; reactions are grouped by the subsystem or pathway that their identifiers have in BiGG, VMH, KEGG or MetaCyc, so a group may be only a fragment of its pathway.

reaction | equation | compartment | EC | gene rule | PMID
ALLTNt2r: Allantoin transport in via proton symport | Allantoin [extracellular space] + H+ [extracellular space] <=> Allantoin [cytosol] + H+ [cytosol] | several | - | - | -
DADNK: Deoxyadenosine kinase | ATP + Deoxyadenosine => ADP + DAMP + H+ | cytosol | 2.7.1.76 | - | -
DGNSK: Deoxyguanosine kinase | ATP + Deoxyguanosine => ADP + DGMP + H+ | cytosol | 2.7.1.113, 2.7.1.145, 2.7.1.74 | WP_090283418.1 | -